One subsystem of EMBL GEMs Cupriavidus necator N 1, a genome-scale metabolic model of Cupriavidus necator N 1: 4 reactions and 2 genes.
The model file names no subsystems; reactions are grouped by the subsystem or pathway that their identifiers have in BiGG, VMH, KEGG or MetaCyc, so a group may be only a fragment of its pathway.

reaction | equation | compartment | EC | gene rule | PMID
DCTP deaminase | CTP + H+ + H2O => Ammonium + UTP | cytosol | 3.5.4.13 | WP_010813843.1 | -
Nucleoside-triphosphatase (UTP) | H2O + UTP => H+ + Phosphate + UDP | cytosol | 3.6.1.5 | WP_013958171.1 | -
ITP:cytidine 5'-phosphotransferase | Cytidine + ITP => CMP + H+ + IDP | cytosol | 2.7.1.48 | - | -
Uridine kinase (ITP:Uridine) | ITP + Uridine => H+ + IDP + UMP | cytosol | 2.7.1.48 | - | -

Genes: WP_010813843.1, WP_013958171.1

Subsystem: Pyrimidine metabolism